Pathway: Nitrogen metabolism - Dialister sp. UW_FK_DIAL1_1
KEGG pathway diu00910
Organism: Dialister sp. UW_FK_DIAL1_1 (Prokaryotes > Bacteria > other Bacillota > Dialister)
Genes are placed on KEGG's reference pathway by orthology. The organism may not use every step.
Only part of this genome's gene assignments is listed here.
Class: Metabolism > Energy metabolism

## Reactions
Formamide => Ammonia + Formate. Formamide + H2O <=> Formate + Ammonia (R00524, EC 3.5.1.49). Catalysed by formamidase: amiF (ACFWUL_09385).
